Organism: Musa acuminata
Source: MapMan bin assignment (PLAZA 5.0)

Genes assigned to this bin (1):
- Ma09_g24840

MapMan bin: Carbohydrate metabolism > mannose metabolism > aldose 6-phosphate reductase
Identifier: 3.6.3
Parent bin: Carbohydrate metabolism > mannose metabolism
